A KEGG organism pathway
Organism: Pseudodesulfovibrio portus (Prokaryotes > Bacteria > Thermodesulfobacteriota > Pseudodesulfovibrio)
The steps and any description are KEGG's general ones. This genome's genes are matched to them by orthology.

Interactions and regulation (reference wiring, genes placed by orthology)
JCM14722_01410 [iscS] activates JCM14722_12870 [tusA].
thiS activates JCM14722_04540 [thiF]/JCM14722_06390 [thiF].

Genes
JCM14722_01410: cysteine desulfurase NifS [K04487; EC 2.8.1.7]
JCM14722_12870: preprotein translocase subunit TatB [K04085; EC 2.8.1.-]
mnmA (JCM14722_27800): tRNA-specific 2-thiouridylase MnmA [K00566; EC 2.8.1.13]
moaA (JCM14722_24980): cyclic pyranopterin monophosphate synthase [K03639; EC 4.1.99.22]
JCM14722_04000: hypothetical protein [K03637; EC 4.6.1.17]
thiS (JCM14722_06420): thiamine biosynthesis protein ThiS [K03154]
JCM14722_04540: thiazole biosynthesis protein ThiF [K03148; EC 2.7.7.73]
JCM14722_06390: thiamine biosynthesis protein ThiF [K03148; EC 2.7.7.73]

The pathway described above: Sulfur relay system - Pseudodesulfovibrio portus
KEGG pathway ppor04122
Class: Genetic Information Processing > Folding, sorting and degradation

Ubiquitin and ubiquitin-like proteins (Ubls) are signalling messengers that control many cellular functions, such as cell proliferation, apoptosis, and DNA repair. It is suggested that Ub-protein modification evolved from prokaryotic sulfurtransfer systems. Molybdenum cofactor (Moco) and thiamin are sulfur-containing cofactors whose biosynthesis includes a key sulfur transfer step that uses unique sulfur carrier proteins, MoaD and ThiS. Ubiquitin, MoaD, and ThiS are all structurally related proteins whose C-termini are activated through adenylation by homologous E1-like enzymes. s2T biosynthesis may share similar chemistry with Moco and thiamin synthesis. In Saccharomyces cerevisiae, Urm1 and Uba4 function as part of a ubl protein conjugation system, though they have sequence homology to bacterial sulfur-transfer enzymes and the ability to function in sulfur transfer.
